Pathway: beta-Lactam resistance - Mesorhizobium onobrychidis
KEGG pathway moh01501
Organism: Mesorhizobium onobrychidis (Prokaryotes > Bacteria > Alphaproteobacteria > Mesorhizobium)
The steps and any description are KEGG's general ones. This genome's genes are matched to them by orthology.
Class: Human Diseases > Drug resistance: antimicrobial

The beta-lactam antibiotics are the most widely used group of antibiotics, which exert their effect by interfering with the structural crosslinking of peptidoglycans in bacterial cell walls. Over the past decades, a rapid increase in the number of beta-lactam-resistant clinical isolates is observed. Bacterial resistance to beta-lactam antibiotics can be achieved by any of the following strategies: producing inactivating enzymes called beta-lactamases, altering the beta-lactam targets of penicillin-binding proteins (PBPs), reducing transport of beta-lactams into the periplasmic space via changes in porins, and using the mechanisms for exclusion of beta-lactams by way of efflux pumps. Resistance may result from intrinsic properties of organisms, through gene mutations, and through plasmid- and transposon-specified genes.

Interactions and regulation (reference wiring, genes placed by orthology):
- blaOXA/beta-lactamase [oxa] inhibits beta-Lactam antibiotics.
- beta-Lactam antibiotics inhibits IHQ72_09345 [mrcA]/IHQ72_22900 [mrcA]/IHQ72_26505 [mrcA], IHQ72_16855 [ftsI] and the complex of IHQ72_06865 [acrB] group (IHQ72_06865 [acrB], IHQ72_08830 [acrB], IHQ72_09935 [acrB], IHQ72_30310 [acrB], IHQ72_32925 [acrB]) + IHQ72_06870 [acrA] group (IHQ72_06870 [acrA], IHQ72_09940 [acrA], IHQ72_30315 [acrA], IHQ72_32930 [acrA]) + IHQ72_19175 [tolC]/IHQ72_32520 [tolC].
- beta-Lactam antibiotics indirectly activates IHQ72_28525 [oppA] group (IHQ72_28525 [oppA], IHQ72_28520 [oppB], IHQ72_28515 [oppC], IHQ72_28510 [oppF]).
- IHQ72_28525 [oppA] group indirectly activates nagZ.

Genes:
- nagZ (IHQ72_19240): beta-N-acetylhexosaminidase [K01207; EC 3.2.1.52]
- IHQ72_28525: peptide ABC transporter substrate-binding protein [K15580]
- IHQ72_28520: ABC transporter permease subunit [K15581]
- IHQ72_28515: ABC transporter permease subunit [K15582]
- IHQ72_28510: ABC transporter ATP-binding protein [K10823, K15583]
- IHQ72_06870: efflux RND transporter periplasmic adaptor subunit [K03585]
- IHQ72_09940: efflux RND transporter periplasmic adaptor subunit [K03585]
- IHQ72_30315: efflux RND transporter periplasmic adaptor subunit [K03585]
- IHQ72_32930: efflux RND transporter periplasmic adaptor subunit [K03585]
- IHQ72_06865: efflux RND transporter permease subunit [K18138]
- IHQ72_08830: multidrug efflux RND transporter permease subunit [K18138]
- IHQ72_09935: efflux RND transporter permease subunit [K18138]
- IHQ72_30310: efflux RND transporter permease subunit [K18138]
- IHQ72_32925: efflux RND transporter permease subunit [K18138]
- IHQ72_19175: TolC family outer membrane protein [K12340]
- IHQ72_32520: TolC family outer membrane protein [K12340]
- IHQ72_09345: penicillin-binding protein [K05366; EC 2.4.99.28, 3.4.16.4]
- IHQ72_22900: penicillin-binding protein 1A [K05366; EC 2.4.99.28, 3.4.16.4]
- IHQ72_26505: penicillin-binding protein 1A [K05366; EC 2.4.99.28, 3.4.16.4]
- IHQ72_16855: penicillin-binding protein 2 [K03587; EC 3.4.16.4]
- blaOXA (IHQ72_19640): class [K17838; EC 3.5.2.6]
- beta-lactamase: beta-lactamase class D [K17838; EC 3.5.2.6]
- [EC:3.5.2.6]
